2518162.3 (emmamglass/ProbioticsAndWomensHealth): Glycerophospholipid metabolism
Organism: Peptacetobacter hominis
16 reactions and 13 genes.
The model file names no subsystems; reactions are grouped by the subsystem or pathway that their identifiers have in BiGG, VMH, KEGG or MetaCyc, so a group may be only a fragment of its pathway.
Gene identifiers with a prefix, such as anr:Ana3638_18280, appear to be sequence matches in KEGG and can belong to other species.

1. cardiolipin synthase, EC 2.7.8.-
   2 Phosphatidylglycerol ⇌ Glycerol + Cardiolipin  (cytosol)
   Genes: anr:Ana3638_18280 or cbol:CGC65_16900

2. L-2-Lysophosphatidylethanolamine aldehydohydrolase, EC 3.1.1.5
   L-1-Lysophosphatidylethanolamine + H2O ⇌ Carboxylic acid + H+ + Glycerophosphoethanolamine  (cytosol)
   Genes: rhg:EXZ61_03770

3. 1-Acyl-sn-glycero-3-phosphoethanolamine aldehydohydrolase, EC 3.1.1.5
   L-2-Lysophosphatidylethanolamine + H2O ⇌ Carboxylic acid + H+ + Glycerophosphoethanolamine  (cytosol)
   Genes: rhg:EXZ61_03770

4. 2-Lysophosphatidylcholine Acylhydrolase, EC 3.1.1.5
   2-Lysolecithin + H2O ⇌ Carboxylic acid + H+ + Glycerophosphocholine  (cytosol)
   Genes: rhg:EXZ61_03770

5. Sn-Glycero-3-Phosphocholine Glycerophosphohydrolase, EC 3.1.4.2, 3.1.4.46
   Glycerophosphocholine + H2O → Choline + H+ + Glycerol-3-phosphate  (cytosol)
   Genes: pgm:PGRAT_29590 or pchi:PC41400_10865

6. 1.1.1.8-RXN, EC 1.1.1.94
   NAD + Glycerol-3-phosphate ⇌ Glycerone-phosphate + NADH + H+  (cytosol)
   Genes: dsf:UWK_01091 or phx:KGNDJEFE_00839

7. Glycerol-3-Phosphate Dehydrogenase (Nad(P)+)-(Nadp), EC 1.1.1.94
   NADP + Glycerol-3-phosphate ⇌ NADPH + H+ + Glycerone-phosphate  (cytosol)
   Genes: dsf:UWK_01091 or phx:KGNDJEFE_00839

8. Geranylgeranyl Diphosphate:Sn-Glyceryl Phosphate Geranylgeranyltransferase, EC 2.5.1.41
   Glycerol-3-phosphate + Geranylgeranyl diphosphate → sn-3-O-(Geranylgeranyl)glycerol 1-phosphate + PPi + H+  (cytosol)
   Genes: tha:TAM4_2030

9. CDPdiacylglycerol:sn-glycerol-3-phosphate 3-phosphatidyltransferase, EC 2.7.8.5
   Glycerol-3-phosphate + CDP-diacylglycerol ⇌ Phosphatidylglycerophosphate + CMP + H+  (cytosol)
   Genes: phx:KGNDJEFE_01474 or ndp:E2C04_08340

10. CTP:sn-glycerol-3-phosphate cytidylyltransferase, EC 2.7.7.39
   CTP + Glycerol-3-phosphate ⇌ PPi + CDPglycerol  (cytosol)

11. Phosphatidylcholine phosphatidohydrolase, EC 3.1.4.4
   Lecithin + H2O ⇌ H+ + Choline + 1,2-diacyl-sn-glycerol 3-phosphate  (cytosol)
   Genes: aal:EP13_15830

12. CTP:phosphatidate cytidyltransferase, EC 2.7.7.41
   CTP + 1,2-diacyl-sn-glycerol 3-phosphate ⇌ CDP-diacylglycerol + PPi  (cytosol)
   Genes: phx:KGNDJEFE_01425

13. Phosphatidylethanolamine phosphatidohydrolase, EC 3.1.4.4
   Phosphatidylethanolamine + H2O ⇌ H+ + Aminoethanol + 1,2-diacyl-sn-glycerol 3-phosphate  (cytosol)
   Genes: aal:EP13_15830

14. 2-Acyl-sn-glycero-3-phosphocholine acylhydrolase, EC 3.1.1.5
   3-Lysolecithin + H2O ⇌ H+ + Glycerophosphocholine + Fatty acid  (cytosol)
   Genes: rhg:EXZ61_03770

15. Glycerophosphodiester phosphodiesterase (Glycerophosphoethanolamine), EC 3.1.4.2, 3.1.4.46
   Glycerophosphoethanolamine + H2O → H+ + Glycerol-3-phosphate + Aminoethanol  (cytosol)
   Genes: pgm:PGRAT_29590 or pchi:PC41400_10865

16. Phsophatidyl-L-serine carboxy-lyase, EC 4.1.1.65
   ps_BS + H+ ⇌ CO2 + Phosphatidylethanolamine  (cytosol)
   Genes: lbl:LBL_1850